Organism: Adineta ricciae. Proteins placed by automatic annotation (unreviewed entries).

Sub-pathway: isocitrate from oxaloacetate
Step 1 of 2: citrate synthase (unknown stereospecificity) (EC 2.3.3.16); citrate (Si)-synthase (EC 2.3.3.1). Genes: XAT740_LOCUS333 (A0A813PEK1), XAT740_LOCUS6933 (A0A813Y825)
  oxaloacetate + acetyl-CoA + H2O = citrate + CoA + H(+) [RHEA:16845]
Step 2 of 2: aconitate hydratase (EC 4.2.1.3). Genes: XAT740_LOCUS6923 (A0A813XQ30), XAT740_LOCUS6950 (A0A813Y225), XAT740_LOCUS40184 (A0A815TWB9), XAT740_LOCUS40157 (A0A815U1Z0)
  citrate = D-threo-isocitrate [RHEA:10336]

Sub-pathway: succinate from succinyl-CoA (ligase route)
Step 1 of 1: succinate--CoA ligase (ADP-forming) (EC 6.2.1.5); succinate--CoA ligase (GDP-forming) (EC 6.2.1.4). Genes: XAT740_LOCUS2275 (A0A813RYB3), XAT740_LOCUS3430 (A0A813XL43), XAT740_LOCUS12862 (A0A814GAG1), XAT740_LOCUS3023 (A0A814GWR6), XAT740_LOCUS23014 (A0A814VL85), XAT740_LOCUS45442 (A0A815ZAY7), XAT740_LOCUS45410 (A0A815ZBF2), XAT740_LOCUS49234 (A0A816BUI7), XAT740_LOCUS61544 (A0A816H7E9)
  succinate + ATP + CoA = succinyl-CoA + ADP + phosphate [RHEA:17661]
  GTP + succinate + CoA = succinyl-CoA + GDP + phosphate [RHEA:22120]

Sub-pathway: fumarate from succinate (eukaryal route)
Step 1 of 1: succinate dehydrogenase (EC 1.3.5.1). Genes: XAT740_LOCUS10150 (A0A814CG33), XAT740_LOCUS29557 (A0A814DMV3), XAT740_LOCUS41010 (A0A815V0W7), XAT740_LOCUS42101 (A0A815WBG5), XAT740_LOCUS54343 (A0A816EGL2)
  a quinone + succinate = fumarate + a quinol [RHEA:40523]

Not placed at a step:
Other members. Genes: XAT740_LOCUS2069 (A0A813RJF4), XAT740_LOCUS4766 (A0A813UYL7), XAT740_LOCUS5573 (A0A814BAS8), XAT740_LOCUS37850 (A0A815QVD2)

Pathway: tricarboxylic acid cycle (carbohydrate metabolism) in Adineta ricciae.
